Cytoskeleton organisation > microfilament network > actin polymerisation > formin actin filament elongation factor activities
Cucumis sativus, MapMan bin assignment (MapMan store resource 536)

Identifier: 20.2.2.6
Parent bin: Cytoskeleton organisation > microfilament network > actin polymerisation
Child terms with annotated genes: Cytoskeleton organisation > microfilament network > actin polymerisation > formin actin filament elongation factor activities > group-I formin (8); Cytoskeleton organisation > microfilament network > actin polymerisation > formin actin filament elongation factor activities > group-II formin (5)

Cytoskeleton organisation > microfilament network > actin polymerisation > formin actin filament elongation factor activities > group-I formin (8):
csav3_1g038870 csav3_3g022810 csav3_5g012860 csav3_3g030240 csav3_2g035270 csav3_6g036300 csav3_5g031960 csav3_2g016290

Cytoskeleton organisation > microfilament network > actin polymerisation > formin actin filament elongation factor activities > group-II formin (5):
csav3_1g002600, csav3_4g036600, csav3_1g005710, csav3_1g028880, csav3_3g030300
